# Lipopolysaccharide biosynthesis - Vibrio breoganii
KEGG pathway vbr00540
Organism: Vibrio breoganii (Prokaryotes > Bacteria > other Gammaproteobacteria > Vibrio)
Projected from a reference pathway through KEGG orthologs, so not all of it need apply to this organism.
Class: Metabolism > Glycan biosynthesis and metabolism

KDO2-lipid A biosynthesis, Raetz pathway, LpxL-LpxM type (module M00060, complete in this genome)
Step 1: UDP-N-acetyl-alpha-D-glucosamine => UDP-3-O-(3-hydroxytetradecanoyl)-N-acetylglucosamine. (3R)-3-Hydroxytetradecanoyl-[acyl-carrier protein] + UDP-N-acetyl-alpha-D-glucosamine <=> Acyl-carrier protein + UDP-3-O-(3-hydroxytetradecanoyl)-N-acetylglucosamine (R04567, EC 2.3.1.129). Catalysed by UDP-N-acetylglucosamine acyltransferase: A6E01_09665.
Step 2: UDP-3-O-(3-hydroxytetradecanoyl)-N-acetylglucosamine => UDP-3-O-(3-hydroxytetradecanoyl)-D-glucosamine. UDP-3-O-(3-hydroxytetradecanoyl)-N-acetylglucosamine + H2O <=> UDP-3-O-(3-hydroxytetradecanoyl)-D-glucosamine + Acetate (R04587, EC 3.5.1.108). Catalysed by UDP-3-O-[3-hydroxymyristoyl] N-acetylglucosamine deacetylase: A6E01_02115.
Step 3: UDP-3-O-(3-hydroxytetradecanoyl)-D-glucosamine => UDP-2,3-bis(3-hydroxytetradecanoyl)glucosamine. UDP-3-O-(3-hydroxytetradecanoyl)-D-glucosamine + (3R)-3-Hydroxytetradecanoyl-[acyl-carrier protein] <=> UDP-2,3-bis(3-hydroxytetradecanoyl)glucosamine + Acyl-carrier protein (R04550, EC 2.3.1.191). Catalysed by UDP-3-O-[3-hydroxymyristoyl] glucosamine N-acyltransferase: A6E01_09675.
Step 4: UDP-2,3-bis(3-hydroxytetradecanoyl)glucosamine => Lipid X. UDP-2,3-bis(3-hydroxytetradecanoyl)glucosamine + H2O <=> UMP + Lipid X (R04549, EC 3.6.1.54). Catalysed by UDP-2,3-diacylglucosamine hydrolase: A6E01_05320.
Step 5: UDP-2,3-bis(3-hydroxytetradecanoyl)glucosamine + Lipid X => Lipid A disaccharide. UDP-2,3-bis(3-hydroxytetradecanoyl)glucosamine + Lipid X <=> UDP + Lipid A disaccharide (R04606, EC 2.4.1.182). Catalysed by lipid-A-disaccharide synthase: A6E01_09660.
Step 6: Lipid A disaccharide => 2,3,2'3'-Tetrakis(3-hydroxytetradecanoyl)-D-glucosaminyl-1,6-beta-D-glucosamine 1,4'-bisphosphate. ATP + Lipid A disaccharide <=> ADP + 2,3,2'3'-Tetrakis(3-hydroxytetradecanoyl)-D-glucosaminyl-1,6-beta-D-glucosamine 1,4'-bisphosphate (R04657, EC 2.7.1.130). Catalysed by tetraacyldisaccharide 4'-kinase: A6E01_05030.
Step 7: 2,3,2'3'-Tetrakis(3-hydroxytetradecanoyl)-D-glucosaminyl-1,6-beta-D-glucosamine 1,4'-bisphosphate => 3-Deoxy-D-manno-octulosonyl-lipid IV(A). 2,3,2'3'-Tetrakis(3-hydroxytetradecanoyl)-D-glucosaminyl-1,6-beta-D-glucosamine 1,4'-bisphosphate + CMP-3-deoxy-D-manno-octulosonate <=> 3-Deoxy-D-manno-octulosonyl-lipid IV(A) + CMP (R04658, EC 2.4.99.12). Catalysed by 3-deoxy-D-manno-octulosonic-acid transferase: A6E01_00865.
Step 8: 3-Deoxy-D-manno-octulosonyl-lipid IV(A) => KDO2-lipid IVA. 3-Deoxy-D-manno-octulosonyl-lipid IV(A) + CMP-3-deoxy-D-manno-octulosonate <=> KDO2-lipid IVA + CMP (R05074, EC 2.4.99.13). Catalysed by 3-deoxy-D-manno-octulosonic-acid transferase: A6E01_00865.
Step 9: KDO2-lipid IVA => Lauroyl-KDO2-lipid IV(A). Reaction R05146. No gene is listed for this step.
Step 10: Lauroyl-KDO2-lipid IV(A) => KDO2-lipid A. Reaction R05075. No gene is listed for this step.

Further reactions
  1-Dephospho-KDO2-lipid A => 1-PEtN-KDO2-lipid A. Phosphatidylethanolamine + 1-Dephospho-KDO2-lipid A <=> Diacylglycerol + 1-PEtN-KDO2-lipid A (R12202, EC 2.7.8.43). Catalysed by lipid A ethanolaminephosphotransferase: A6E01_18530.
  4'-Dephosphorylated 1-PEtN-KDO-lipid A => H. pylori KDO-lipid A. 4'-Dephosphorylated 1-PEtN-KDO-lipid A + H2O <=> H. pylori KDO-lipid A + (R)-3-(Tetradecanoyloxy)hexadecanoic acid (R12204, EC 3.1.1.-). Catalysed by lipid A 3-O-deacylase: A6E01_05075.
  3-Deoxy-D-manno-octulosonyl-lipid IV(A) => 4-O-Phospho-alpha-Kdo-(2->6)-lipid IVA. 3-Deoxy-D-manno-octulosonyl-lipid IV(A) + ATP <=> 4-O-Phospho-alpha-Kdo-(2->6)-lipid IVA + ADP (R09767, EC 2.7.1.166). Catalysed by 3-deoxy-D-manno-octulosonic acid kinase: A6E01_00860.
  KDO2-lipid A => KDO2-lipid A 1-(2-aminoethyl diphosphate). Phosphatidylethanolamine + KDO2-lipid A <=> Diacylglycerol + KDO2-lipid A 1-(2-aminoethyl diphosphate) (R11555, EC 2.7.8.43). Catalysed by lipid A ethanolaminephosphotransferase: A6E01_18530.
  KDO2-lipid A 1-(2-aminoethyl diphosphate) => KDO2-lipid A 1,4'-bis(2-aminoethyl diphosphate). Phosphatidylethanolamine + KDO2-lipid A 1-(2-aminoethyl diphosphate) <=> Diacylglycerol + KDO2-lipid A 1,4'-bis(2-aminoethyl diphosphate) (R11557, EC 2.7.8.43). Catalysed by lipid A ethanolaminephosphotransferase: A6E01_18530.
  KDO2-lipid A => 3'-O-Deacylated KDO2-lipid A. KDO2-lipid A + H2O <=> 3'-O-Deacylated KDO2-lipid A + (R)-3-(Tetradecanoyloxy)tetradecanoic acid (R12196, EC 3.1.1.-). Catalysed by lipid A 3-O-deacylase: A6E01_05075.
  3-Deoxy-D-manno-octulosonyl-lipid IV(A) + CMP-3-deoxy-D-manno-octulosonate <=> Di[3-deoxy-D-manno-octulosonyl]-lipid IV(A) + CMP (R06285, EC 2.4.99.13). Catalysed by 3-deoxy-D-manno-octulosonic-acid transferase: A6E01_00865.

Other genes on the map
  A6E01_12380: lipid
  A6E01_12385: lipid
  A6E01_00935: lipid
  A6E01_00925: lipopolysaccharide heptosyltransferase II [K02843; EC 2.4.99.24]
  A6E01_00835: hypothetical protein [K02849; EC 2.4.99.25]
  A6E01_00930: hypothetical protein [K02847; EC 2.4.99.26]

Modules complete in this genome
  KDO2-lipid A biosynthesis, Raetz pathway, LpxL-LpxM type (M00060)
